Protein lipoylation via endogenous pathway in Candidatus Sulfurimonas baltica

Class: Protein modification. Proteins placed by automatic annotation (unreviewed entries).

Sub-pathway: protein N(6)-(lipoyl)lysine from octanoyl-[acyl-carrier-protein]
Step 2 of 2: lipoyl synthase (EC 2.8.1.8). Genes: lipA (HUE88_12755, A0A7S7LXU7)
  [[Fe-S] cluster scaffold protein carrying a second [4Fe-4S](2+) cluster] + N(6)-octanoyl-L-lysyl-[protein] + 2 oxidized [2Fe-2S]-[ferredoxin] + 2 S-adenosyl-L-methionine + 4 H(+) = [[Fe-S] cluster scaffold protein] + N(6)-[(R)-dihydrolipoyl]-L-lysyl-[protein] + 4 Fe(3+) + 2 hydrogen sulfide + 2 5'-deoxyadenosine + 2 L-methionine + 2 reduced [2Fe-2S]-[ferredoxin] [RHEA:16585]
